# Thiamine metabolism - Marinobacterium sediminicola
KEGG pathway msec00730
Organism: Marinobacterium sediminicola (Prokaryotes > Bacteria > other Gammaproteobacteria > Marinobacterium)
Derived from the reference map by orthology, which does not show that the pathway is active here.
Class: Metabolism > Metabolism of cofactors and vitamins

## Thiamine biosynthesis, prokaryotes, AIR (+ DXP/glycine) => TMP/TPP (module M00895, partly present)
(1) Sulfur-carrier protein => Adenylyl-[sulfur-carrier protein]. Reaction R07459. No gene is listed for this step.
(2) Adenylyl-[sulfur-carrier protein] => Thiocarboxy-[sulfur-carrier protein]. [Enzyme]-S-sulfanylcysteine + Adenylyl-[sulfur-carrier protein] + Reduced acceptor <=> AMP + Thiocarboxy-[sulfur-carrier protein] + [Enzyme]-cysteine + Acceptor (R07461, EC 2.8.1.4). Catalysed by tRNA uracil 4-sulfurtransferase: thiI (LN244_02545).
(3) New starting compound: Glycine => Iminoglycine. Glycine + Oxygen <=> Iminoglycine + Hydrogen peroxide (R07463, EC 1.4.3.19). Catalysed by glycine oxidase: thiO (LN244_15025).
(4) 1-Deoxy-D-xylulose 5-phosphate + Iminoglycine + Thiocarboxy-[sulfur-carrier protein] => 2-[(2R,5Z)-2-Carboxy-4-methylthiazol-5(2H)-ylidene]ethyl phosphate. 1-Deoxy-D-xylulose 5-phosphate + Iminoglycine + Thiocarboxy-[sulfur-carrier protein] <=> 2-[(2R,5Z)-2-Carboxy-4-methylthiazol-5(2H)-ylidene]ethyl phosphate + Sulfur-carrier protein + 2 H2O (R10247, EC 2.8.1.10). Catalysed by thiazole synthase: LN244_15960.
(5) 2-[(2R,5Z)-2-Carboxy-4-methylthiazol-5(2H)-ylidene]ethyl phosphate => 2-(2-Carboxy-4-methylthiazol-5-yl)ethyl phosphate. Reaction R09977. No gene is listed for this step.
(6) New starting compound: Aminoimidazole ribotide => 4-Amino-2-methyl-5-(phosphooxymethyl)pyrimidine. Aminoimidazole ribotide + S-Adenosyl-L-methionine <=> 4-Amino-2-methyl-5-(phosphooxymethyl)pyrimidine + 5'-Deoxyadenosine + L-Methionine + Formate + CO (R03472, EC 4.1.99.17). Catalysed by phosphomethylpyrimidine synthase: thiC (LN244_16250).
(7) 4-Amino-2-methyl-5-(phosphooxymethyl)pyrimidine => 4-Amino-5-hydroxymethyl-2-methylpyrimidine diphosphate. ATP + 4-Amino-2-methyl-5-(phosphooxymethyl)pyrimidine <=> ADP + 4-Amino-5-hydroxymethyl-2-methylpyrimidine diphosphate (R04509, EC 2.7.4.7). Catalysed by hydroxymethylpyrimidine/phosphomethylpyrimidine kinase: thiD (LN244_16225).
(8) 4-Amino-5-hydroxymethyl-2-methylpyrimidine diphosphate + 2-(2-Carboxy-4-methylthiazol-5-yl)ethyl phosphate => Thiamin monophosphate. 4-Amino-5-hydroxymethyl-2-methylpyrimidine diphosphate + 2-(2-Carboxy-4-methylthiazol-5-yl)ethyl phosphate <=> Thiamin monophosphate + Diphosphate + CO2 (R10712, EC 2.5.1.3). Catalysed by thiamine-phosphate pyrophosphorylase: thiE (LN244_14515).
(9) Thiamin monophosphate => Thiamin diphosphate. ATP + Thiamin monophosphate <=> ADP + Thiamin diphosphate (R00617, EC 2.7.4.16). Catalysed by thiamine-monophosphate kinase: thiL (LN244_01685).

## Thiamine salvage pathway, HMP/HET => TMP (module M00899, partly present)
(1) 5-(2-Hydroxyethyl)-4-methylthiazole => 4-Methyl-5-(2-phosphooxyethyl)thiazole. Reaction R04448. No gene is listed for this step.
(2) New starting compound: 4-Amino-5-hydroxymethyl-2-methylpyrimidine => 4-Amino-2-methyl-5-(phosphooxymethyl)pyrimidine. ATP + 4-Amino-5-hydroxymethyl-2-methylpyrimidine <=> ADP + 4-Amino-2-methyl-5-(phosphooxymethyl)pyrimidine (R03471, EC 2.7.1.49). Catalysed by hydroxymethylpyrimidine/phosphomethylpyrimidine kinase: thiD.
(3) 4-Amino-2-methyl-5-(phosphooxymethyl)pyrimidine => 4-Amino-5-hydroxymethyl-2-methylpyrimidine diphosphate. Reaction R04509 (thiD), as in step 7 of module M00895.
(4) 4-Amino-5-hydroxymethyl-2-methylpyrimidine diphosphate + 4-Methyl-5-(2-phosphooxyethyl)thiazole => Thiamin monophosphate. 4-Amino-5-hydroxymethyl-2-methylpyrimidine diphosphate + 4-Methyl-5-(2-phosphooxyethyl)thiazole <=> Diphosphate + Thiamin monophosphate (R03223, EC 2.5.1.3). Catalysed by thiamine-phosphate pyrophosphorylase: thiE.

## Further reactions
Thiamin monophosphate => Thiamine. Thiamin monophosphate + H2O <=> Thiamine + Orthophosphate (R02135, EC 3.1.3.100). Catalysed by ribosome biogenesis GTPase / thiamine phosphate phosphatase: rsgA (LN244_03425).
Thiamin diphosphate => Thiamin monophosphate. Thiamin diphosphate + H2O <=> Thiamin monophosphate + Orthophosphate (R00615, EC 3.6.1.-). Catalysed by ribosome biogenesis GTPase / thiamine phosphate phosphatase: rsgA.
Thiamin diphosphate => Thiamin triphosphate. Thiamin diphosphate + ADP <=> Thiamin triphosphate + AMP (R11319, EC 2.7.4.3). Catalysed by adenylate kinase: adk (LN244_03715).
Thiamine => 4-Amino-5-hydroxymethyl-2-methylpyrimidine + 5-(2-Hydroxyethyl)-4-methylthiazole. Thiamine + H2O <=> 4-Amino-5-hydroxymethyl-2-methylpyrimidine + 5-(2-Hydroxyethyl)-4-methylthiazole + H+ (R02133, EC 3.5.99.2). Catalysed by thiaminase (transcriptional activator TenA): tenA (LN244_16245).
4-Amino-5-aminomethyl-2-methylpyrimidine => 4-Amino-5-hydroxymethyl-2-methylpyrimidine. 4-Amino-5-aminomethyl-2-methylpyrimidine + H2O <=> 4-Amino-5-hydroxymethyl-2-methylpyrimidine + Ammonia (R09993, EC 3.5.99.2). Catalysed by thiaminase (transcriptional activator TenA): tenA.
D-Glyceraldehyde 3-phosphate + Pyruvate => 1-Deoxy-D-xylulose 5-phosphate. Pyruvate + D-Glyceraldehyde 3-phosphate <=> 1-Deoxy-D-xylulose 5-phosphate + CO2 (R05636, EC 2.2.1.7). Catalysed by 1-deoxy-D-xylulose-5-phosphate synthase: dxs (LN244_01700).
[Enzyme]-cysteine + L-Cysteine => [Enzyme]-S-sulfanylcysteine. [Enzyme]-cysteine + L-Cysteine <=> [Enzyme]-S-sulfanylcysteine + L-Alanine (R07460, EC 2.8.1.7). Catalysed by cysteine desulfurase: LN244_03515.
